One subsystem of EMBL GEMs Mycobacterium genavense ATCC 51234, a genome-scale metabolic model of Mycobacterium genavense ATCC 51234: 6 reactions and 3 genes.
The model file names no subsystems; reactions are grouped by the subsystem or pathway that their identifiers have in BiGG, VMH, KEGG or MetaCyc, so a group may be only a fragment of its pathway.

1. Lysine oxygenase, EC 1.13.12.2
   L-Lysine + O2 → CO2 + H+ + H2O + 5-Aminopentanamide  (cytosol)

2. APENTAMAH, EC 3.5.1.30
   H2O + 5-Aminopentanamide → 5-Aminopentanoate + Ammonia  (cytosol)

3. 5-aminopentanoate:2-oxoglutarate aminotransferase, EC 2.6.1.48
   2-Oxoglutarate + 5-Aminopentanoate ⇌ L-Glutamate + 5-Oxopentanoate  (cytosol)

4. Glutarate-semialdehyde:NAD+ oxidoreductase, EC 1.2.1.20
   H2O + NAD+ + 5-Oxopentanoate → 2 H+ + NADH + Glutarate  (cytosol)
   Genes: WP_007166602.1

5. Glutaryl-CoA synthetase, EC 6.2.1.6
   ATP + CoA + Glutarate → ADP + Phosphate + Glutaryl-CoA  (cytosol)

6. Glutaryl-CoA dehydrogenase (citosol), EC 1.3.99.7
   FAD + H+ + Glutaryl-CoA → Crotonoyl-CoA + CO2 + FADH2  (cytosol)
   Genes: WP_025736949.1 or WP_036468071.1

Subsystem: Lysine metabolism